Pectin degradation in Lentilactobacillus parabuchneri

Class: Glycan metabolism. Proteins placed by automatic annotation (unreviewed entries).

Sub-pathway: 2-dehydro-3-deoxy-D-gluconate from pectin
Step 4 of 5: 5-dehydro-4-deoxy-D-glucuronate isomerase (EC 5.3.1.17). Genes: kduI (FAM23169_00916, A0A1X1FFQ2)
  5-dehydro-4-deoxy-D-glucuronate = 3-deoxy-D-glycero-2,5-hexodiulosonate [RHEA:23896]
